L-valine degradation I

Organism: Sorghum bicolor
Source: SorghumBicolorCyc table of 20230103 (computationally predicted pathway/genome database)

Identifier: VALDEG-PWY
Pathway class: L-valine Degradation
Linked pathways: 3-methyl-2-oxobutanoate -> phosphopantothenate biosynthesis I
Evidence in the reference record: computational

Summary (from the reference record of this pathway):
In plants the branched-chain amino acids, leucine, isoleucine and valine, can be broken down. The end products of the catabolic pathways, acetyl-CoA, propionyl-CoA and acetoacetate, enter the TCA cycle to generate energy. The branched-chain amino acids promote their own degradations, but only during seed germination, senescence, or under sugar starvation. It suggests the degradation pathways provide alternative carbon sources for the plant during severe conditions. In addition, the branched-chain amino acids and their derived alpha-keto acids are cytotoxic. Thus the degradation pathways may be an important detoxification mechanism to prevent their build-up. Degradation of the three branched-chain amino acids shares the same enzymes for the initial steps. All the Arabidopsis enzymes for leucine degradation have been detected in mitochondria[PMID 14764908], suggesting a mitochondrial location of the pathway. A few later step enzymes for isoleucine and valine degradation were not detected in this organelle. Rather, they were found in peroxisomes. It is possible that the degradation of isoleucine and valine spans mitochondria and peroxisomes in Arabidopsis[PMID 14764908]. In some other plants including mung bean and sunflower, isolated peroxisomes can convert labeled branched-chain amino acids to propionyl- and acetyl-CoAs. It indicates peroxisomes could be the sole location of branched-chain amino acid degradation pathways in certain species[PMID 16666252, 16667190].

Steps:
1. L-valine + 2-oxoglutarate <=> L-glutamate + 3-methyl-2-oxobutanoate (EC 2.6.1.42; BRANCHED-CHAINAMINOTRANSFERVAL-RXN)
   no enzyme is linked to this step in the database
2. 3-methyl-2-oxobutanoate + coenzyme A + NAD+ => isobutanoyl-CoA + CO2 + NADH (EC 1.2.1.25; 1.2.1.25-RXN)
   no enzyme is linked to this step in the database
3. isobutanoyl-CoA + an oxidized electron-transfer flavoprotein + H+ => methylacrylyl-CoA + a reduced electron-transfer flavoprotein (EC 1.3.8.5; MEPROPCOA-FAD-RXN)
   no enzyme is linked to this step in the database
4. methylacrylyl-CoA + H2O => (S)-3-hydroxy-isobutanoyl-CoA (EC 4.2.1.17; METHYLACYLYLCOA-HYDROXY-RXN)
   no enzyme is linked to this step in the database
5. (S)-3-hydroxy-isobutanoyl-CoA + H2O => (S)-3-hydroxy-isobutanoate + H+ + coenzyme A (EC 3.1.2.4; 3-HYDROXYISOBUTYRYL-COA-HYDROLASE-RXN)
   enzyme: 3-hydroxyisobutyryl-CoA hydrolase, encoded by Sobic.001G290000, Sobic.001G304000, Sobic.005G222400, Sobic.005G222300, Sobic.003G297400, Sobic.010G179700
6. (S)-3-hydroxy-isobutanoate + NAD+ => H+ + NADH + (S)-methylmalonate-semialdehyde (EC 1.1.1.31; 3-HYDROXYISOBUTYRATE-DEHYDROGENASE-RXN)
   no enzyme is linked to this step in the database
7. (S)-methylmalonate-semialdehyde + coenzyme A + NAD+ + H2O => propanoyl-CoA + hydrogen carbonate + NADH + H+ (EC 1.2.1.27; RXN-11213)
   no enzyme is linked to this step in the database
8. L-glutamate + (S)-methylmalonate-semialdehyde <=> 2-oxoglutarate + (S)-3-amino-2-methylpropanoate (EC 2.6.1.22; 2.6.1.22-RXN)
   no enzyme is linked to this step in the database
   follows step 6

Genes (6): Sobic.001G290000, Sobic.001G304000, Sobic.005G222400, Sobic.005G222300, Sobic.003G297400, Sobic.010G179700
